L-valine degradation in Caenorhabditis nigoni

Class: Amino-acid degradation. Proteins placed by automatic annotation (unreviewed entries).

Member: 3-hydroxyisobutyrate dehydrogenase (EC 1.1.1.31). Genes: Cni-B0250.5 (B9Z55_021965, A0A2G5TU75)
  3-hydroxy-2-methylpropanoate + NAD(+) = 2-methyl-3-oxopropanoate + NADH + H(+) [RHEA:17681]
Member: 3-hydroxyisobutyryl-CoA hydrolase (EC 3.1.2.4). Genes: Cni-F09F7.4 (B9Z55_009468, A0A2G5US30)
  3-hydroxy-2-methylpropanoyl-CoA + H2O = 3-hydroxy-2-methylpropanoate + CoA + H(+) [RHEA:20888]
